Borreliella burgdorferi B31
===========================

Carbohydrate-active enzymes of this genome, by CAZy family (locus or protein name [GenBank protein]).
Taxonomy ID: 139
Lineage: cellular organisms; Bacteria; Pseudomonadati; Spirochaetota; Spirochaetia; Spirochaetales; Borreliaceae; Borreliella
Glycoside Hydrolases (GH) in 7 proteins; GlycosylTransferases (GT) in 8 proteins; Carbohydrate Esterases (CE) in 1 proteins; Carbohydrate-Binding Modules (CBM) in 3 proteins

GH3 (2): AB1P01_03130 [XDA40403.1]; AB1P01_00010 [XDA39831.1]
GH23 (1): AB1P01_01285 [XDA40624.1]
GH63 (1): AB1P01_01870 [XDA40181.1]
GH77 (1): AB1P01_00805 (MalQ) [XDA39980.1]
GH170 (1): AB1P01_05760 [XDA40915.1]
GHnc (1): AB1P01_02650 [XDA40317.1]
GT2 (2): AB1P01_02870 [XDA40358.1]; AB1P01_00945 [XDA40007.1]
GT4 (1): AB1P01_02250 [XDA40247.1]
GT28 (1): AB1P01_03885 (MurG) [XDA40539.1]
GT51 (1): AB1P01_03710 [XDA40508.1]
GT119 (2): AB1P01_03645 (RodA) [XDA40495.1]; AB1P01_01500 (FtsW) [XDA40626.1]
GTnc (1): AB1P01_03370 [XDA40446.1]
CE9 (1): AB1P01_00730 (NagA) [XDA39965.1]
CBM50 (1): AB1P01_03860 [XDA40534.1]
CBM50+CBM50 (1): AB1P01_01300 [XDA40071.1]
CBM50+CBM50+CBM50+CBM50+CBM50 (1): AB1P01_03160 [XDA40408.1]